Path2Models BMID000000140944: Propanoate metabolism
Organism: Giardia intestinalis (strain ATCC 50803 / WB clone C6)
1 reaction and 1 gene.
The model assigns no subsystems; reactions are grouped by the KEGG pathway of their KEGG reaction, so a group may be only a fragment of its pathway. Arrows are two-way because the pipeline did not curate directions.

1. Acetyl-CoA:acetyl-CoA C-acetyltransferase, EC 2.3.1.16, 2.3.1.9
   CoA + acetoacetyl-CoA(4-) ⇌ 2 acetyl-CoA(4-)  (intracellular)
   Genes: GL50803_3287